Organism: Daucus carota
Source: MapMan bin assignment (PLAZA 5.0)

Galacturonosyltransferase (12):
DCAR_002761, DCAR_008777, DCAR_018306, DCAR_011186, DCAR_020956, DCAR_012757, DCAR_002427, DCAR_012736, DCAR_012357, DCAR_023686, DCAR_026570, DCAR_010968

Glucuronosyltransferase activities (3):
DCAR_012772 DCAR_015512 DCAR_018773

Xylosyltransferase activities (9):
DCAR_012839, DCAR_004483, DCAR_021394, DCAR_014967, DCAR_004482, DCAR_009285, DCAR_025752, DCAR_016337, DCAR_021478

MapMan bin: Cell wall organisation > hemicellulose > xylan > biosynthesis
Identifier: 21.2.2.1
Parent bin: Cell wall organisation > hemicellulose > xylan
Child terms with annotated genes: Cell wall organisation > hemicellulose > xylan > biosynthesis > galacturonosyltransferase (12); Cell wall organisation > hemicellulose > xylan > biosynthesis > glucuronosyltransferase activities (3); Cell wall organisation > hemicellulose > xylan > biosynthesis > xylosyltransferase activities (9)
